Phosphatidylglycerol biosynthesis in Panacagrimonas perspica

Class: Phospholipid metabolism. Proteins placed by automatic annotation (unreviewed entries).

Sub-pathway: phosphatidylglycerol from CDP-diacylglycerol
Step 2 of 2: phosphatidylglycerophosphatase (EC 3.1.3.27). Genes: DFR24_1667 (A0A4V3F6E8)
  a 1,2-diacyl-sn-glycero-3-phospho-(1'-sn-glycero-3'-phosphate) + H2O = a 1,2-diacyl-sn-glycero-3-phospho-(1'-sn-glycerol) + phosphate [RHEA:33751]
